Organism: Dysgonomonas mossii DSM 22836. Proteins placed by automatic annotation (unreviewed entries).

Member: glycine hydroxymethyltransferase (EC 2.1.2.1). Genes: glyA (HMPREF9456_00593, F8WX84), glyA (HMPREF9456_03042, F8X483)
  (6R)-5,10-methylene-5,6,7,8-tetrahydrofolate + glycine + H2O = (6S)-5,6,7,8-tetrahydrofolate + L-serine [RHEA:15481]
Member: methylenetetrahydrofolate reductase (NADH) (EC 1.5.1.54); methylenetetrahydrofolate reductase [NAD(P)H] (EC 1.5.1.20). Genes: HMPREF9456_03142 (F8X4I3)
  (6S)-5-methyl-5,6,7,8-tetrahydrofolate + NAD(+) = (6R)-5,10-methylene-5,6,7,8-tetrahydrofolate + NADH + H(+) [RHEA:19821]
Member: formate--tetrahydrofolate ligase (EC 6.3.4.3). Genes: fhs (HMPREF9456_03098, F8X4D9)
  (6S)-5,6,7,8-tetrahydrofolate + formate + ATP = (6R)-10-formyltetrahydrofolate + ADP + phosphate [RHEA:20221]
Member: methenyltetrahydrofolate cyclohydrolase (EC 3.5.4.9); methylenetetrahydrofolate dehydrogenase (NADP(+)) (EC 1.5.1.5). Genes: folD (HMPREF9456_02448, F8X2V6)
  (6R)-5,10-methenyltetrahydrofolate + H2O = (6R)-10-formyltetrahydrofolate + H(+) [RHEA:23700]
  (6R)-5,10-methylene-5,6,7,8-tetrahydrofolate + NADP(+) = (6R)-5,10-methenyltetrahydrofolate + NADPH [RHEA:22812]

Pathway: tetrahydrofolate interconversion (one-carbon metabolism) in Dysgonomonas mossii DSM 22836.
